Iron-sulfur cluster biosynthesis in Pseudidiomarina piscicola

Class: Cofactor biosynthesis. Proteins placed by automatic annotation (unreviewed entries).

Member: cysteine desulfurase (EC 2.8.1.7). Genes: iscS_2 (PSI9734_01544, A0A6S6WNI9)
  (sulfur carrier)-H + L-cysteine = (sulfur carrier)-SH + L-alanine [RHEA:43892]
